Starch and sucrose metabolism - Virgibacillus necropolis
KEGG pathway vne00500
Organism: Virgibacillus necropolis (Prokaryotes > Bacteria > Bacilli > Virgibacillus)
The steps and any description are KEGG's general ones. This genome's genes are matched to them by orthology.
Class: Metabolism > Carbohydrate metabolism

Glycogen biosynthesis, glucose-1P => glycogen/starch (module M00854, complete in this genome):
Step 1: D-Glucose 1-phosphate => UDP-glucose. UTP + D-Glucose 1-phosphate <=> Diphosphate + UDP-glucose (R00289, EC 2.7.7.9). Catalysed by UTP--glucose-1-phosphate uridylyltransferase: galU (CFK40_13730).
Step 2: UDP-glucose => Amylose. Reaction R00292. No gene is listed for this step.
Step 3: From the substrate of step 1: D-Glucose 1-phosphate => ADP-glucose. ATP + D-Glucose 1-phosphate <=> Diphosphate + ADP-glucose (R00948, EC 2.7.7.27). Catalysed by glucose-1-phosphate adenylyltransferase: glgD (CFK40_17735), CFK40_17740.
Step 4: ADP-glucose => Amylose. ADP-glucose + Amylose <=> ADP + Amylose (R02421, EC 2.4.1.21). Catalysed by starch synthase: CFK40_17730.
Step 5: Amylose <=> Starch (R02110, EC 2.4.1.18). Catalysed by 1,4-alpha-glucan branching enzyme: CFK40_17745.

Glycogen degradation, glycogen => glucose-6P (module M00855, partly present):
Step 1: Starch => D-Glucose 1-phosphate. Starch + Orthophosphate <=> Amylose + D-Glucose 1-phosphate (R02111, EC 2.4.1.1). Catalysed by glycogen phosphorylase: CFK40_17725; pullulanase: pulA (CFK40_17750).
Step 2: D-Glucose 1-phosphate <=> D-Glucose 6-phosphate (R08639, EC 5.4.2.2). Catalysed by phosphoglucomutase: CFK40_02775.

Further reactions:
  D-Glucose => D-Glucose 6-phosphate. ATP + D-Glucose <=> ADP + D-Glucose 6-phosphate (R00299, EC 2.7.1.2). Catalysed by glucokinase: CFK40_03630, CFK40_03670, CFK40_09530.
  D-Glucose 6-phosphate <=> D-Fructose 6-phosphate (R00771, EC 5.3.1.9). Catalysed by glucose-6-phosphate isomerase: CFK40_07645.
  alpha,alpha'-Trehalose 6-phosphate => D-Glucose + D-Glucose 6-phosphate. H2O + alpha,alpha'-Trehalose 6-phosphate <=> D-Glucose + D-Glucose 6-phosphate (R00837, EC 3.2.1.93). Catalysed by trehalose-6-phosphate hydrolase: treC (CFK40_20055).
  alpha,alpha-Trehalose => alpha,alpha'-Trehalose 6-phosphate. alpha,alpha-Trehalose + Protein N(pi)-phospho-L-histidine <=> alpha,alpha'-Trehalose 6-phosphate + Protein histidine (R02780, EC 2.7.1.201). Catalysed by trehalose PTS system EIIBC or EIIBCA component: CFK40_20060.
  Cellobiose => D-Glucose. Cellobiose + H2O <=> 2 D-Glucose (R00306, EC 3.2.1.21). Catalysed by beta-glucosidase: CFK40_15040.
  Cellobiose => 6-Phospho-beta-D-glucosyl-(1,4)-D-glucose. Protein N(pi)-phospho-L-histidine + Cellobiose <=> Protein histidine + 6-Phospho-beta-D-glucosyl-(1,4)-D-glucose (R11172, EC 2.7.1.205). Catalysed by cellobiose PTS system EIIA component: CFK40_04495; cellobiose PTS system EIIB component: CFK40_04500; cellobiose PTS system EIIC component: CFK40_04505.
  6-Phospho-beta-D-glucosyl-(1,4)-D-glucose => D-Glucose 6-phosphate + D-Glucose. 6-Phospho-beta-D-glucosyl-(1,4)-D-glucose + H2O <=> D-Glucose + D-Glucose 6-phosphate (R00839, EC 3.2.1.86). Catalysed by 6-phospho-beta-glucosidase: CFK40_00495.
  Cellodextrin => Cellobiose + D-Glucose. Cellodextrin + (n-2) H2O <=> (n-2) D-Glucose + Cellobiose (R02887, EC 3.2.1.21). Catalysed by beta-glucosidase: CFK40_15040.
  Starch <=> Dextrin + Maltose (R02112, EC 3.2.1.133). Catalysed by cyclomaltodextrinase / maltogenic alpha-amylase / neopullulanase: CFK40_06345, CFK40_16725.
  Maltose => D-Glucose. Maltose + H2O <=> 2 D-Glucose (R00028, EC 3.2.1.20). Catalysed by alpha-glucosidase: CFK40_06365.
  Cyclomaltodextrin => Maltodextrin. Cyclomaltodextrin + H2O <=> Maltodextrin (R03122, EC 3.2.1.54). Catalysed by cyclomaltodextrinase / maltogenic alpha-amylase / neopullulanase: CFK40_06345, CFK40_16725.
  Maltodextrin => Maltose. Maltodextrin + H2O <=> Maltose (R11262, EC 3.2.1.133). Catalysed by cyclomaltodextrinase / maltogenic alpha-amylase / neopullulanase: CFK40_06345, CFK40_16725.
  Sucrose => D-Glucose + D-Fructose. Sucrose + H2O <=> D-Fructose + D-Glucose (R00801, EC 3.2.1.20). Catalysed by alpha-glucosidase: CFK40_06365.
  beta-D-Glucoside => D-Glucose. beta-D-Glucoside + H2O <=> D-Glucose + ROH (R03527, EC 3.2.1.21). Catalysed by beta-glucosidase: CFK40_15040.

Modules complete in this genome:
  Glycogen biosynthesis, glucose-1P => glycogen/starch (M00854)
